CDP-diacylglycerol biosynthesis in Salinisphaera japonica YTM-1

Class: Phospholipid metabolism. Proteins placed by automatic annotation (unreviewed entries).

Sub-pathway: CDP-diacylglycerol from sn-glycerol 3-phosphate
Step 1 of 3: glycerol-3-phosphate 1-O-acyltransferase (EC 2.3.1.15). Genes: SAJA_04225 (A0A423PZ37)
  sn-glycerol 3-phosphate + an acyl-CoA = a 1-acyl-sn-glycero-3-phosphate + CoA [RHEA:15325]
Step 3 of 3: phosphatidate cytidylyltransferase (EC 2.7.7.41). Genes: SAJA_10645 (A0A423PLS7)
  a 1,2-diacyl-sn-glycero-3-phosphate + CTP + H(+) = a CDP-1,2-diacyl-sn-glycerol + diphosphate [RHEA:16229]
